Organism: Pseudoscardovia suis. Proteins placed by automatic annotation (unreviewed entries).

Sub-pathway: D-ribose 5-phosphate from D-ribulose 5-phosphate (non-oxidative stage)
Step 1 of 1: ribose-5-phosphate isomerase (EC 5.3.1.6). Genes: rpiA (PSSU_1240, A0A261EUJ3)
  aldehydo-D-ribose 5-phosphate = D-ribulose 5-phosphate [RHEA:14657]

Sub-pathway: D-glyceraldehyde 3-phosphate and beta-D-fructose 6-phosphate from D-ribose 5-phosphate and D-xylulose 5-phosphate (non-oxidative stage)
Step 2 of 3: transaldolase (EC 2.2.1.2). Genes: tal (PSSU_1394, A0A261ERT4)
  D-sedoheptulose 7-phosphate + D-glyceraldehyde 3-phosphate = D-erythrose 4-phosphate + beta-D-fructose 6-phosphate [RHEA:17053]

Sub-pathway: D-ribulose 5-phosphate from D-glucose 6-phosphate (oxidative stage)
Step 1 of 3: glucose-6-phosphate dehydrogenase (NADP(+)) (EC 1.1.1.49); glucose-6-phosphate dehydrogenase [NAD(P)(+)] (EC 1.1.1.363). Genes: zwf (PSSU_0137, A0A261F3Y5)
  D-glucose 6-phosphate + NADP(+) = 6-phospho-D-glucono-1,5-lactone + NADPH + H(+) [RHEA:15841]
Step 2 of 3: 6-phosphogluconolactonase (EC 3.1.1.31). Genes: pgl (PSSU_0139, A0A261F3S7)
  6-phospho-D-glucono-1,5-lactone + H2O = 6-phospho-D-gluconate + H(+) [RHEA:12556]
Step 3 of 3: phosphogluconate dehydrogenase (NADP(+)-dependent, decarboxylating) (EC 1.1.1.44). Genes: PSSU_0141 (A0A261F3S5)
  6-phospho-D-gluconate + NADP(+) = D-ribulose 5-phosphate + CO2 + NADPH [RHEA:10116]

Pathway: pentose phosphate pathway (carbohydrate degradation) in Pseudoscardovia suis.
